Organism: Cicer arietinum
Source: PlantRegMap
Method: promoter scan with the factor's binding motif, no further support

Genes with the motif in their promoter (250):
LOC101494599 LOC101513759 LOC101502927 LOC105852698 LOC101493682 LOC101510459 LOC101502224 LOC105852713 LOC101502887 LOC101512772 LOC101500072 LOC101491692 LOC101512004 LOC101511599 LOC101489902 LOC101489166 LOC101490156 LOC101493871 LOC101499239 LOC105852126 LOC101490237 LOC101489667 LOC101488319 LOC101511066 LOC101498870
LOC101490070 LOC101491947 LOC101512014 LOC101496964 LOC101515752 LOC101510953 LOC101508817 LOC101497753 LOC105851711 LOC101509823 LOC101512558 LOC101503477 LOC101503328 LOC101491304 LOC101511495 LOC101494623 LOC101494468 LOC101488799 LOC101508003 LOC101492595 LOC101491951 LOC105852723 LOC101496344 LOC101511537 LOC101488651
LOC101511702 LOC101505744 LOC101509913 LOC101497285 LOC101503374 LOC101508016 LOC101493017 LOC101515044 LOC101502256 TRNAL-UAA LOC101505562 TRNAC-GCA LOC101490952 LOC101509847 LOC101499846 LOC101509866 LOC101503819 LOC101510381 LOC101489032 LOC101494038 LOC101501866 LOC101492750 LOC101503712 LOC101510394 LOC101505284
LOC101511496 LOC101513396 LOC101492783 LOC101512704 LOC101489223 LOC101490241 LOC101488759 LOC101490924 LOC101514216 LOC101513174 LOC101497899 LOC101513989 LOC101491108 LOC101495845 LOC101506562 LOC101490976 LOC101494104 LOC101497235 LOC101506573 LOC101499321 LOC101494328 LOC101503453 LOC101494832 LOC101498230 LOC101497160
LOC101494291 LOC101514353 LOC101502679 LOC101502786 LOC101512160 LOC101492121 LOC101502024 LOC101504092 LOC101499950 LOC101496184 LOC105851779 LOC101496443 LOC101500495 LOC101505173 LOC101512109 LOC101504272 LOC101507504 LOC101505096 LOC101493402 LOC105852593 LOC101494092 LOC101506356 LOC105853047 LOC101495848 LOC101508050
LOC101498691 LOC101512452 LOC101509893 LOC101493524 LOC101497012 LOC101510255 LOC101492198 LOC101515388 LOC101502705 LOC101510420 LOC105852750 LOC101494541 LOC101496231 LOC101505866 LOC101500659 LOC101490101 LOC101502736 LOC101509550 LOC101494088 LOC101513726 LOC101507085 LOC101497701 LOC101514448 LOC101506912 LOC101493166
LOC101505207 LOC101512043 LOC101500254 LOC101507076 LOC101490795 LOC101492338 LOC101491058 LOC101497310 LOC105851169 LOC101503351 LOC101511454 LOC105852929 LOC101514769 LOC101502082 LOC101501515 LOC101489545 LOC101508101 LOC101515108 LOC101490824 LOC101515204 LOC101506046 LOC101506372 LOC101512009 LOC101513467 LOC105852235
LOC101502438 LOC105851206 LOC101496197 LOC105851247 LOC101488689 LOC101512586 LOC101502489 LOC105851394 LOC101504831 LOC101504888 LOC105852985 LOC101508801 LOC101512490 LOC101499146 LOC105852049 LOC101514175 LOC101509481 LOC101490883 LOC101496376 LOC101502051 LOC101515205 LOC101502355 LOC101494973 LOC101490533 LOC101506401
LOC101489524 LOC101494003 LOC101506132 UGT72AA1 LOC101512943 LOC101500510 LOC101495000 LOC105851956 LOC101492769 LOC101499148 LOC101489164 LOC101509081 CYP73 LOC101500789 LOC101512792 LOC101499191 LOC101489414 LOC101494416 LOC101508509 LOC101512946 LOC101506028 LOC101497270 LOC101513699 LOC101506795 LOC101503176
LOC101494097 LOC101512053 LOC101507060 LOC101491418 LOC101493322 LOC101505852 LOC101494669 LOC101500305 LOC101513857 LOC101505822 LOC101495360 LOC101513640 LOC101499909 LOC101493367 LOC101501414 LOC101494542 LOC101509327 LOC101490915 LOC101503893 LOC101491838 LOC101509994 LOC101510981 LOC101513624 LOC101500967 LOC101490602

Regulon: LOC101494157 targets
Product: transcription factor MYB24-like
